Organism: Boechera stricta
Source: PlantRegMap
Method: promoter motif matches that lie in conserved elements or pass the FunTFBS conservation filter

Targets with a functional binding site (FunTFBS) (69):
Bostr.0556s0250, Bostr.0556s0338, Bostr.0556s0760, Bostr.0568s0023, Bostr.0568s0024, Bostr.0697s0129, Bostr.12302s0105, Bostr.12659s0094, Bostr.13671s0344, Bostr.13671s0452, Bostr.1460s0015, Bostr.15697s0201, Bostr.15774s0205, Bostr.1774s0017, Bostr.18473s0112, Bostr.19424s0256, Bostr.19424s0768, Bostr.19424s0990, Bostr.19424s0991, Bostr.20055s0080, Bostr.20055s0081, Bostr.20129s0289, Bostr.20129s0290, Bostr.20129s0481, Bostr.21942s0016,
Bostr.2199s0030, Bostr.22157s0151, Bostr.22252s0084, Bostr.22252s0207, Bostr.23794s0267, Bostr.23794s0591, Bostr.23794s0703, Bostr.24513s0188, Bostr.25219s0300, Bostr.25219s0301, Bostr.25219s0446, Bostr.25463s0320, Bostr.25463s0373, Bostr.25494s0016, Bostr.25542s0184, Bostr.2570s0059, Bostr.25993s0246, Bostr.25993s0440, Bostr.25993s0494, Bostr.26527s0328, Bostr.26833s0161, Bostr.26833s0167, Bostr.26959s0358, Bostr.26959s0401, Bostr.26959s0437,
Bostr.29044s0082, Bostr.29223s0123, Bostr.29344s0005, Bostr.29827s0143, Bostr.29827s0149, Bostr.30057s0040, Bostr.3640s0116, Bostr.5763s0038, Bostr.6251s0062, Bostr.6251s0119, Bostr.6758s0041, Bostr.6864s0123, Bostr.7128s0427, Bostr.7128s0428, Bostr.7867s0870, Bostr.7867s1452, Bostr.9017s0018, Bostr.9600s0033, Bostr.9600s0034

Targets with a motif in a conserved element (206):
Bostr.3148s0211, Bostr.0568s0477, Bostr.3288s0071, Bostr.3640s0070, Bostr.7867s0306, Bostr.30275s0151, Bostr.19412s0004, Bostr.19046s0027, Bostr.26675s0361, Bostr.3359s0109, Bostr.14547s0019, Bostr.26833s0032, Bostr.3640s0071, Bostr.30275s0091, Bostr.7867s1365, Bostr.13671s0306, Bostr.0124s0026, Bostr.22252s0070, Bostr.2618s0040, Bostr.15697s0022, Bostr.13129s0438, Bostr.25219s0378, Bostr.2902s0178, Bostr.13208s0034, Bostr.19427s0023,
Bostr.23794s0613, Bostr.0556s0791, Bostr.19424s0154, Bostr.13129s0043, Bostr.0568s0240, Bostr.13129s0374, Bostr.0556s0204, Bostr.1460s0173, Bostr.25219s0311, Bostr.2128s0139, Bostr.25219s0310, Bostr.2983s0127, Bostr.7867s1385, Bostr.19424s0782, Bostr.23794s0867, Bostr.25219s0121, Bostr.26833s0571, Bostr.15697s0185, Bostr.26833s0610, Bostr.0568s0133, Bostr.22252s0003, Bostr.26959s0049, Bostr.1460s0213, Bostr.25993s0233, Bostr.26833s0924,
Bostr.13158s0172, Bostr.19424s0697, Bostr.25993s0497, Bostr.19424s0271, Bostr.0568s0233, Bostr.25219s0120, Bostr.25993s0107, Bostr.26833s0102, Bostr.23794s0455, Bostr.3148s0221, Bostr.15697s0245, Bostr.30275s0326, Bostr.25219s0379, Bostr.22252s0113, Bostr.26326s0154, Bostr.25993s0101, Bostr.29044s0068, Bostr.30275s0246, Bostr.0597s0056, Bostr.28625s0205, Bostr.25219s0302, Bostr.5325s0135, Bostr.0697s0034, Bostr.2902s0394, Bostr.10273s0071,
Bostr.19424s0282, Bostr.7128s0577, Bostr.6251s0147, Bostr.25219s0218, Bostr.2902s0032, Bostr.7867s0506, Bostr.13129s0214, Bostr.23794s0474, Bostr.23794s0406, Bostr.7867s0001, Bostr.26675s0031, Bostr.10273s0203, Bostr.25542s0099, Bostr.25542s0169, Bostr.26527s0074, Bostr.8819s0160, Bostr.3288s0055, Bostr.22252s0114, Bostr.10273s0132, Bostr.26833s0338, Bostr.13129s0508, Bostr.7128s0372, Bostr.26833s0861, Bostr.26959s0110, Bostr.13218s0001,
Bostr.2902s0266, Bostr.7128s0659, Bostr.5022s0128, Bostr.7128s0416, Bostr.6758s0084, Bostr.20055s0004, Bostr.7867s1008, Bostr.3359s0038, Bostr.26833s0520, Bostr.15654s0044, Bostr.7867s0151, Bostr.0556s0792, Bostr.12659s0327, Bostr.30275s0267, Bostr.7867s0267, Bostr.23794s0837, Bostr.25219s0097, Bostr.13158s0170, Bostr.25993s0538, Bostr.0697s0105, Bostr.1460s0145, Bostr.26959s0145, Bostr.9017s0032, Bostr.7867s0654, Bostr.9600s0010,
Bostr.9345s0043, Bostr.18351s0423, Bostr.18473s0348, Bostr.7200s0022, Bostr.15774s0228, Bostr.2021s0104, Bostr.25993s0046, Bostr.10040s0155, Bostr.13175s0092, Bostr.2902s0295, Bostr.12722s0040, Bostr.26527s0227, Bostr.0568s0464, Bostr.13208s0036, Bostr.7903s0032, Bostr.13208s0032, Bostr.19424s0751, Bostr.2902s0313, Bostr.29514s0002, Bostr.2128s0103, Bostr.13129s0293, Bostr.20129s0070, Bostr.9345s0009, Bostr.12659s0219, Bostr.3288s0027,
Bostr.0124s0056, Bostr.3288s0121, Bostr.25542s0240, Bostr.7128s0597, Bostr.25219s0022, Bostr.11488s0004, Bostr.24513s0199, Bostr.12659s0158, Bostr.24513s0051, Bostr.7128s0668, Bostr.26326s0030, Bostr.18351s0422, Bostr.0556s0373, Bostr.7128s0214, Bostr.15697s0163, Bostr.25993s0300, Bostr.3288s0201, Bostr.7128s0598, Bostr.7867s1275, Bostr.7867s0652, Bostr.1460s0174, Bostr.20903s0101, Bostr.29246s0035, Bostr.7867s1272, Bostr.7867s1625,
Bostr.9017s0019, Bostr.7867s0873, Bostr.20129s0127, Bostr.25993s0215, Bostr.19046s0026, Bostr.20129s0067, Bostr.7128s0667, Bostr.25494s0010, Bostr.30275s0457, Bostr.20055s0044, Bostr.26527s0428, Bostr.25993s0128, Bostr.7128s0189, Bostr.15774s0114, Bostr.26833s0831, Bostr.23794s0745, Bostr.29827s0160, Bostr.2570s0153, Bostr.19424s0637, Bostr.3640s0099, Bostr.21942s0013, Bostr.20129s0069, Bostr.19424s0616, Bostr.20055s0038, Bostr.26527s0379,
Bostr.7128s0523, Bostr.5022s0123, Bostr.21942s0009, Bostr.0556s0576, Bostr.2902s0019, Bostr.7128s0139

Regulon: Bostr.3640s0047 targets
